# Sphingolipid metabolism - Pelagibacterium halotolerans
KEGG pathway phl00600
Organism: Pelagibacterium halotolerans (Prokaryotes > Bacteria > Alphaproteobacteria > Pelagibacterium)
The steps and any description are KEGG's general ones. This genome's genes are matched to them by orthology.
Class: Metabolism > Lipid metabolism

Reactions
  Digalactosylceramide => Galactosylceramide. Digalactosylceramide + H2O <=> Galactosylceramide + D-Galactose (R04019, EC 3.2.1.22). Catalysed by alpha-galactosidase: KKY_987.
  Sulfatide => Galactosylceramide. Sulfatide + H2O <=> Galactosylceramide + Sulfate (R04856, EC 3.1.6.1). Catalysed by arylsulfatase: KKY_3092.
  Gangliotriaosylceramide-II3 sulfate => Lactosylceramide sulfate. Gangliotriaosylceramide-II3 sulfate + H2O <=> Lactosylceramide sulfate + N-Acetyl-D-galactosamine (R12963, EC 3.2.1.52). Catalysed by hexosaminidase: KKY_2292.
  Globoside => alpha-D-Galactosyl-(1->4)-beta-D-galactosyl-(1->4)-beta-D-glucosyl-(1<->1)-ceramide. alpha-D-Galactosyl-(1->4)-beta-D-galactosyl-(1->4)-beta-D-glucosyl-(1<->1)-ceramide + N-Acetyl-D-galactosamine <=> Globoside + H2O (R04184, EC 3.2.1.52). Catalysed by hexosaminidase: KKY_2292.
  alpha-D-Galactosyl-(1->4)-beta-D-galactosyl-(1->4)-beta-D-glucosyl-(1<->1)-ceramide => Lactosylceramide. alpha-D-Galactosyl-(1->4)-beta-D-galactosyl-(1->4)-beta-D-glucosyl-(1<->1)-ceramide + H2O <=> D-Galactose + Lactosylceramide (R03618, EC 3.2.1.22). Catalysed by alpha-galactosidase: KKY_987.
  N-Acetyl-D-galactosaminyl-(N-acetylneuraminyl)-D-galactosyl-D-glucosylceramide => GM3. N-Acetyl-D-galactosaminyl-(N-acetylneuraminyl)-D-galactosyl-D-glucosylceramide + H2O <=> GM3 + N-Acetyl-D-galactosamine (R04586, EC 3.2.1.52). Catalysed by hexosaminidase: KKY_2292.
  GA2 => Lactosylceramide. GA2 + H2O <=> Lactosylceramide + N-Acetyl-D-galactosamine (R03492, EC 3.2.1.52). Catalysed by hexosaminidase: KKY_2292.
